One subsystem of EMBL GEMs Streptomyces yerevanensis NRRL B 16943, a genome-scale metabolic model of Streptomyces yerevanensis NRRL B 16943: 9 reactions and 9 genes.
The model file names no subsystems; reactions are grouped by the subsystem or pathway that their identifiers have in BiGG, VMH, KEGG or MetaCyc, so a group may be only a fragment of its pathway.

1. Benzoylsuccinyl-CoA thiolase
   CoA + 4 H+ + O-Succinylbenzoyl-CoA <=> Succinyl-CoA + Benzoyl-CoA  (cytosol)

2. Succinyl:benzoate CoA transferase
   4 H+ + Succinyl-CoA + Benzoate <=> Succinate + Benzoyl-CoA  (cytosol)
   Genes: WP_033318850.1

3. Succinyl:4-hydroxybenzoate CoA transferase
   4-Hydroxybenzoate + Succinyl-CoA <=> Succinate + 4 hydroxybenoyl CoA  (cytosol)
   Genes: WP_033318850.1

4. 4-hydroxybenzoylCoA reducatse
   6 H+ + 4 hydroxybenoyl CoA + Ferredoxin (reduced form 4:2) => H2O + Benzoyl-CoA + Ferredoxin (oxidized form 4:2)  (cytosol)
   Genes: WP_033319125.1 and WP_033321544.1 and WP_033321545.1

5. Benzyl alcohol dehydrogenase, EC 1.1.1.90
   NAD+ + Benzyl alcohol <=> H+ + NADH + Benzaldehyde  (cytosol)
   Genes: WP_033319025.1

6. Benzaldehyde dehydrogenase, EC 1.2.1.29
   H2O + NAD+ + Benzaldehyde => 2 H+ + NADH + Benzoate  (cytosol)
   Genes: WP_033318336.1 or WP_033321984.1

7. Benzoate CoA ligase, EC 6.2.1.25
   ATP + CoA + 4 H+ + Benzoate => AMP + Diphosphate + Benzoyl-CoA  (cytosol)
   Genes: WP_033318340.1

8. VNDH 2, EC 1.2.1.64
   H2O + NAD+ + 4-Hydroxybenzaldehyde => 4-Hydroxybenzoate + 2 H+ + NADH  (cytosol)
   Genes: WP_033321984.1 or WP_033327584.1

9. 4-hydroxybenzoate--coenzyme A ligase, EC 6.2.1.27
   4-Hydroxybenzoate + ATP + CoA => AMP + Diphosphate + 4 hydroxybenoyl CoA  (cytosol)
   Genes: WP_033318340.1

Genes: WP_033319125.1, WP_033321544.1, WP_033321545.1, WP_033318340.1, WP_033319025.1, WP_033318336.1, WP_033321984.1, WP_033318850.1, WP_033327584.1

Subsystem: Aromatic Compound degradation